Protoporphyrin-IX biosynthesis in Aspergillus hiratsukae

Class: Porphyrin-containing compound metabolism. Proteins placed by automatic annotation (unreviewed entries).

Sub-pathway: 5-aminolevulinate from glycine
Step 1 of 1: 5-aminolevulinate synthase (EC 2.3.1.37). Genes: CNMCM5793_001050 (A0A8H6PNF9)
  succinyl-CoA + glycine + H(+) = 5-aminolevulinate + CO2 + CoA [RHEA:12921]

Sub-pathway: coproporphyrinogen-III from 5-aminolevulinate
Step 1 of 4: porphobilinogen synthase (EC 4.2.1.24). Genes: CNMCM5793_002706 (A0A8H6P3E9)
  2 5-aminolevulinate = porphobilinogen + 2 H2O + H(+) [RHEA:24064]
Step 2 of 4: hydroxymethylbilane synthase (EC 2.5.1.61). Genes: CNMCM5793_003217 (A0A8H6P2Z6)
  4 porphobilinogen + H2O = hydroxymethylbilane + 4 NH4(+) [RHEA:13185]
Step 4 of 4: uroporphyrinogen decarboxylase (EC 4.1.1.37). Genes: CNMCM5793_002753 (A0A8H6PDQ6)
  uroporphyrinogen III + 4 H(+) = coproporphyrinogen III + 4 CO2 [RHEA:19865]
  uroporphyrinogen I + 4 H(+) = coproporphyrinogen I + 4 CO2 [RHEA:31239]

Sub-pathway: protoporphyrin-IX from protoporphyrinogen-IX
Step 1 of 1: protoporphyrinogen oxidase (EC 1.3.3.4). Genes: CNMCM5793_007884 (A0A8H6P7I2)
  protoporphyrinogen IX + 3 O2 = protoporphyrin IX + 3 H2O2 [RHEA:25576]

Not placed at a step:
Other members. Genes: CNMCM5793_003443 (A0A8H6P3P9), CNMCM5793_008928 (A0A8H6P8S8), CNMCM5793_006138 (A0A8H6U9H7)
